Ribosome 50S subunit in Atlantibacter hermannii ATCC 33651

Genome GCF_008064855.1 (Gammaproteobacteria); 19 of 33 orthologous groups present.

- RplA, Ribosomal protein L1 (COG0081): FV157_RS06790 (WP_002438626.1, 234 aa)
- RplB, Ribosomal protein L2 (COG0090): FV157_RS09965 (WP_023479412.1, 273 aa)
- RplC, Ribosomal protein L3 (COG0087): FV157_RS09950 (WP_002438728.1, 209 aa)
- RplD, Ribosomal protein L4 (COG0088): FV157_RS09955 (WP_002438727.1, 201 aa)
- RplE, Ribosomal protein L5 (COG0094): FV157_RS10010 (WP_002438703.1, 179 aa)
- RplF, Ribosomal protein L6P/L9E (COG0097): FV157_RS10025 (WP_002438700.1, 177 aa)
- RplI, Ribosomal protein L9 (COG0359): FV157_RS05760 (WP_002434159.1, 149 aa)
- RplL, Ribosomal protein L7/L12 (COG0222): FV157_RS06780 (WP_002438624.1, 121 aa)
- RplO, Ribosomal protein L15 (COG0200): FV157_RS10045 (WP_002438693.1, 144 aa)
- RplR, Ribosomal protein L18 (COG0256): FV157_RS10030 (WP_002438699.1, 117 aa)
- RplS, Ribosomal protein L19 (COG0335): FV157_RS03150 (WP_002437770.1, 115 aa)
- RplU, Ribosomal protein L21 (COG0261): FV157_RS05450 (WP_002434221.1, 103 aa)
- RplV, Ribosomal protein L22 (COG0091): FV157_RS09975 (WP_002438719.1, 110 aa)
- RplY, Ribosomal protein L25 (general stress protein Ctc) (COG1825): FV157_RS14855 (WP_002463287.1, 94 aa)
- RpmC, Ribosomal protein L29 (COG0255): FV157_RS09990 (WP_000644742.1, 63 aa)
- RpmE, Ribosomal protein L31 (COG0254): FV157_RS07400 (WP_002436781.1, 70 aa), FV157_RS13270 (WP_148052437.1, 86 aa)
- RpmF, Ribosomal protein L32 (COG0333): FV157_RS00130 (WP_002435125.1, 57 aa)
- RpmI, Ribosomal protein L35 (COG0291): FV157_RS17005 (WP_001124225.1, 65 aa)
- RpmJ, Ribosomal protein L36 (COG0257): FV157_RS10055 (WP_000868187.1, 38 aa), FV157_RS13275 (WP_061708247.1, 46 aa)
Not found in this genome: RplJ (COG0244), RplK (COG0080), RplM (COG0102), RplN (COG0093), RplP (COG0197), RplQ (COG0203), RplT (COG0292), RplW (COG0089), RplX (COG0198), RpmA (COG0211), RpmB (COG0227), RpmD (COG1841), RpmG (COG0267), RpmH (COG0230)
